# Vesicle trafficking > Golgi-ER retrograde trafficking > Coat protein I (COPI) coatomer machinery > coat protein complex > cargo adaptor F-subcomplex > subunit beta

Organism: Malus domestica
Source: MapMan bin assignment (PLAZA 5.0)

Genes assigned to this bin (4):
MD04G1023700, MD09G1159400, MD13G1280100, MD17G1145600

Identifier: 22.2.1.1.4.1
Parent bin: Vesicle trafficking > Golgi-ER retrograde trafficking > Coat protein I (COPI) coatomer machinery > coat protein complex > cargo adaptor F-subcomplex
